Pathway: Sulfur relay system - Mixta calida
KEGG pathway pcd04122
Organism: Mixta calida (Prokaryotes > Bacteria > Enterobacteria > Mixta)
Projected from a reference pathway through KEGG orthologs, so not all of it need apply to this organism.
Class: Genetic Information Processing > Folding, sorting and degradation

Ubiquitin and ubiquitin-like proteins (Ubls) are signalling messengers that control many cellular functions, such as cell proliferation, apoptosis, and DNA repair. It is suggested that Ub-protein modification evolved from prokaryotic sulfurtransfer systems. Molybdenum cofactor (Moco) and thiamin are sulfur-containing cofactors whose biosynthesis includes a key sulfur transfer step that uses unique sulfur carrier proteins, MoaD and ThiS. Ubiquitin, MoaD, and ThiS are all structurally related proteins whose C-termini are activated through adenylation by homologous E1-like enzymes. s2T biosynthesis may share similar chemistry with Moco and thiamin synthesis. In Saccharomyces cerevisiae, Urm1 and Uba4 function as part of a ubl protein conjugation system, though they have sequence homology to bacterial sulfur-transfer enzymes and the ability to function in sulfur transfer.

Interactions and regulation (reference wiring, genes placed by orthology):
Key: -> activation, -| inhibition, => induced expression, =| repressed expression, --- binding, -+- dissociation, ..> indirect effect, -/- lost interaction, ... state change.
C2E16_15695 [iscS] -> C2E16_15650 [TST]
C2E16_15695 [iscS] -> C2E16_01565 [tusA]
C2E16_01565 [tusA] -> C2E16_02080 [tusD]
C2E16_02080 [tusD] -> C2E16_02085 [tusC]; C2E16_07795 [tusE]
C2E16_07795 [tusE] -> mnmA (binding/association)
moaD --- moeB
moaD -> C2E16_06835 [MOCS2B]
C2E16_15695 [iscS] -> moeB
C2E16_02090 [tusB] -> C2E16_02085 [tusC]
C2E16_15695 [iscS] -> C2E16_05665 [thiI]
C2E16_05665 [thiI] --- C2E16_19335 [thiF]
C2E16_19340 [thiS] -> C2E16_19335 [thiF]

Genes:
C2E16_15695: IscS subfamily cysteine desulfurase [K04487; EC 2.8.1.7]
C2E16_15650: 3-mercaptopyruvate sulfurtransferase [K01011; EC 2.8.1.1, 2.8.1.2]
C2E16_01565: sulfurtransferase TusA [K04085; EC 2.8.1.-]
C2E16_02090: sulfurtransferase complex subunit TusB [K07237]
C2E16_02085: sulfurtransferase complex subunit TusC [K07236]
C2E16_02080: sulfurtransferase complex subunit TusD [K07235; EC 2.8.1.-]
C2E16_07795: sulfurtransferase TusE [K11179; EC 2.8.1.-]
mnmA (C2E16_08530): tRNA 2-thiouridine(34) synthase MnmA [K00566; EC 2.8.1.13]
C2E16_06835: molybdopterin synthase catalytic subunit MoaE [K03635; EC 2.8.1.12]
C2E16_06815: GTP 3',8-cyclase MoaA [K03639; EC 4.1.99.22]
moaD (C2E16_06830): molybdopterin synthase sulfur carrier subunit [K03636]
moeB (C2E16_07215): molybdopterin-synthase adenylyltransferase MoeB [K21029; EC 2.7.7.80]
moaC (C2E16_06825): cyclic pyranopterin monophosphate synthase MoaC [K03637; EC 4.6.1.17]
C2E16_03950: molybdopterin adenylyltransferase [K03831; EC 2.7.7.75]
moaB (C2E16_06820): molybdenum cofactor biosynthesis protein B [K03638; EC 2.7.7.75]
C2E16_05665: tRNA 4-thiouridine(8) synthase ThiI [K03151; EC 2.8.1.4]
C2E16_19340: sulfur carrier protein ThiS [K03154]
C2E16_19335: HesA/MoeB/ThiF family protein [K03148; EC 2.7.7.73]
